Coenzyme metabolism > FMN/FAD biosynthesis > lumazine synthase (RibE)
Solanum lycopersicum, MapMan bin assignment (MapMan store resource 539)

Identifier: 7.10.7
Parent bin: Coenzyme metabolism > FMN/FAD biosynthesis

Genes assigned to this bin (2):
- LOC101251867 (6,7-dimethyl-8-ribityllumazine synthase, chloroplastic)
- LOC101259864 (6,7-dimethyl-8-ribityllumazine synthase, chloroplastic)
